Mitochondrial pyruvate metabolism

Organism: Echinochloa crus-galli
Source: Plant Reactome R-ECG-1119351; GO: pyruvate catabolic process (GO:0042867)

Inferred computationally, by protein orthology, from the curated rice pathway; names of forms and residue numbers follow that pathway's proteins.

Part of: Generation of precursor metabolites and energy

Steps:

1. pyruvate + CoA-SH + NAD+ => acetyl-CoA + CO2 + NADH + H+
PYR + CoA-SH + NAD+ => Ac-CoA + CO2 + NADH + H+
Takes place in: mitochondrial matrix
Catalysed by: PDH complex, obsolete pyruvate dehydrogenase activity
Where:
  PYR = pyruvate
  CoA-SH = coenzyme A(4-)
  Ac-CoA = acetyl-CoA(4-)
  PDH complex = complex of 12 LPD E3:FAD complex, 20 PDH E1 heterotetramer, 20 PDH E2 trimer
  LPD E3:FAD complex = complex of FAD, Homologues of LPDE3-1 (LOC_OS01G22520.1)
  Homologues of LPDE3-1 (LOC_OS01G22520.1) = any of LPDE3-1 (LOC_OS01G22520.1) (scaffold36.445), LPDE3-1 (LOC_OS01G22520.1) (scaffold4.724), LPDE3-1 (LOC_OS01G22520.1) (scaffold125.99)
  PDH E1 heterotetramer = complex of 2 Ghost homologue of PDHE1A, 2 Ghost homologue of PDHE1B, 2 FAD
  PDH E2 trimer = complex of 3 Ghost homologue of PDHE2
Leads on, in another pathway, to: oxaloacetate + acetyl-CoA + H2O => citrate + CoA-SH (in TCA cycle (plant))

Participating genes (3): scaffold125.99, scaffold36.445, scaffold4.724